L-serine biosynthesis in Paramesorhizobium leguminum

Class: Amino-acid biosynthesis. Proteins placed by automatic annotation (unreviewed entries).

Sub-pathway: L-serine from 3-phospho-D-glycerate
Step 1 of 3: phosphoglycerate dehydrogenase (EC 1.1.1.95). Genes: C7477_10684 (A0A318T3Q2)
  (2R)-3-phosphoglycerate + NAD(+) = 3-phosphooxypyruvate + NADH + H(+) [RHEA:12641]
Step 2 of 3: phosphoserine transaminase (EC 2.6.1.52). Genes: C7477_10683 (A0A318TC96)
  O-phospho-L-serine + 2-oxoglutarate = 3-phosphooxypyruvate + L-glutamate [RHEA:14329]
  4-(phosphooxy)-L-threonine + 2-oxoglutarate = (R)-3-hydroxy-2-oxo-4-phosphooxybutanoate + L-glutamate [RHEA:16573]
Step 3 of 3: phosphoserine phosphatase (EC 3.1.3.3). Genes: C7477_102200 (A0A318T6U1)
  O-phospho-D-serine + H2O = D-serine + phosphate [RHEA:24873]
  O-phospho-L-serine + H2O = L-serine + phosphate [RHEA:21208]
